EMBL GEMs Halobacillus hunanensis Marseille P3457: Purine and Pyrimidine Biosynthesis
Organism: Halobacillus hunanensis Marseille P3457
20 reactions and 21 genes.
The model file names no subsystems; reactions are grouped by the subsystem or pathway that their identifiers have in BiGG, VMH, KEGG or MetaCyc, so a group may be only a fragment of its pathway.

reaction | equation | compartment | EC | gene rule | PMID
Aspartate carbamoyltransferase | L-Aspartate + Carbamoyl phosphate => N-Carbamoyl-L-aspartate + H+ + Phosphate | cytosol | 2.1.3.2 | WP_079529777.1 | -
Dihydroorotase | (S)-Dihydroorotate + H2O <=> N-Carbamoyl-L-aspartate + H+ | cytosol | 3.5.2.3 | WP_079529778.1 | -
CTP synthase (glutamine) | ATP + L-Glutamine + H2O + UTP => ADP + CTP + L-Glutamate + 2 H+ + Phosphate | cytosol | 6.3.4.2 | WP_079528313.1 or WP_079529082.1 | -
Dihydoorotic acid dehydrogenase  irreversible | (S)-Dihydroorotate + O2 => Hydrogen peroxide + Orotate | cytosol | 1.3.99.11 | WP_079529781.1 and WP_079529782.1 | -
Orotate phosphoribosyltransferase | Orotidine 5'-phosphate + Diphosphate <=> Orotate + 5-Phospho-alpha-D-ribose 1-diphosphate | cytosol | 2.4.2.10 | WP_079529784.1 | -
Glutamine phosphoribosyldiphosphate amidotransferase | L-Glutamine + H2O + 5-Phospho-alpha-D-ribose 1-diphosphate => L-Glutamate + Diphosphate + 5-Phospho-beta-D-ribosylamine | cytosol | 2.4.2.14 | WP_079525819.1 | -
Phosphoribosylglycinamide synthase | ATP + Glycine + 5-Phospho-beta-D-ribosylamine <=> ADP + N1-(5-Phospho-D-ribosyl)glycinamide + H+ + Phosphate | cytosol | 6.3.4.13 | WP_079525827.1 | -
Phosphoribosylglycinamide formyltransferase | 10-Formyltetrahydrofolate + N1-(5-Phospho-D-ribosyl)glycinamide <=> N2-Formyl-N1-(5-phospho-D-ribosyl)glycinamide + H+ + 5,6,7,8-Tetrahydrofolate | cytosol | 2.1.2.2 | WP_079525823.1 | -
Phosphoribosylformylglycinamidine synthase | ATP + N2-Formyl-N1-(5-phospho-D-ribosyl)glycinamide + L-Glutamine + H2O => ADP + 2-(Formamido)-N1-(5-phospho-D-ribosyl)acetamidine + L-Glutamate + H+ + Phosphate | cytosol | 6.3.5.3 | WP_079529082.1 | -
Phosphoribosylaminoimidazolecarboxamide formyltransferase | 10-Formyltetrahydrofolate + 5-Amino-1-(5-Phospho-D-ribosyl)imidazole-4-carboxamide <=> 5-Formamido-1-(5-phospho-D-ribosyl)imidazole-4-carboxamide + 5,6,7,8-Tetrahydrofolate | cytosol | 2.1.2.3 | WP_079525825.1 | -
GAR transformylase-T | ATP + Formate + N1-(5-Phospho-D-ribosyl)glycinamide => ADP + N2-Formyl-N1-(5-phospho-D-ribosyl)glycinamide + H+ + Phosphate | cytosol | 2.1.2.- | WP_079528169.1 | -
Orotidine-5'-phosphate decarboxylase | H+ + Orotidine 5'-phosphate => CO2 + UMP | cytosol | 4.1.1.23 | WP_079529783.1 | -
Phosphoribosylaminoimidazolesuccinocarboxamide synthase | 5-amino-1-(5-phospho-D-ribosyl)imidazole-4-carboxylate + L-Aspartate + ATP => (S)-2-[5-Amino-1-(5-phospho-D-ribosyl)imidazole-4-carboxamido]succinate + ADP + H+ + Phosphate | cytosol | 6.3.2.6 | WP_079525812.1 | -
Adenylosuccinate lyase | (S)-2-[5-Amino-1-(5-phospho-D-ribosyl)imidazole-4-carboxamido]succinate <=> 5-Amino-1-(5-Phospho-D-ribosyl)imidazole-4-carboxamide + Fumarate | cytosol | 4.3.2.2 | WP_079525810.1 | -
Adenylsuccinate lyase | N6-(1,2-Dicarboxyethyl)-AMP <=> AMP + Fumarate | cytosol | 4.3.2.2 | WP_079525810.1 | -
Adenylosuccinate synthase | L-Aspartate + GTP + IMP => N6-(1,2-Dicarboxyethyl)-AMP + GDP + 2 H+ + Phosphate | cytosol | 6.3.4.4 | WP_079529013.1 | -
Guanylate kinase  GMPdATP | DATP + GMP <=> DADP + GDP | cytosol | 2.7.4.8 | WP_079529791.1 | -
GMP reductase | GMP + 2 H+ + Nicotinamide adenine dinucleotide phosphate - reduced => IMP + Nicotinamide adenine dinucleotide phosphate + Ammonium | cytosol | 1.7.1.7 | WP_079529236.1 | -
IMP dehydrogenase | H2O + IMP + Nicotinamide adenine dinucleotide => H+ + Nicotinamide adenine dinucleotide - reduced + Xanthosine 5'-phosphate | cytosol | 1.1.1.205 | WP_079529056.1 or WP_079529728.1 | -
GMP synthase | ATP + L-Glutamine + H2O + Xanthosine 5'-phosphate => AMP + L-Glutamate + GMP + 2 H+ + Diphosphate | cytosol | 6.3.5.2 | WP_079525802.1 | -